Organism: Methylotenera versatilis 301. Proteins placed by automatic annotation (unreviewed entries).

Member: UDP-glucose 4-epimerase (EC 5.1.3.2). Genes: M301_2254 (D7DLE8), M301_0720 (D7DNT7)
  UDP-alpha-D-glucose = UDP-alpha-D-galactose [RHEA:22168]

Pathway: galactose metabolism (carbohydrate metabolism) in Methylotenera versatilis 301.
